Organism: Granulicella tundricola MP5ACTX9, genome GCF_000178975.2 (Acidobacteriota); 5 of 9 orthologous groups of one pathway present.

- UbiA, 4-hydroxybenzoate polyprenyltransferase (COG0382; EC 2.5.1.39): ACIX9_RS01570 (WP_013578717.1, 495 aa), ACIX9_RS13170 (WP_013580980.1, 288 aa), ACIX9_RS22375 (WP_013573166.1, 496 aa)
  an all-trans-polyprenyl diphosphate + 4-hydroxybenzoate = a 4-hydroxy-3-(all-trans-polyprenyl)benzoate + diphosphate
- UbiD, 3-polyprenyl-4-hydroxybenzoate decarboxylase catalytic subunit (COG0043; EC 4.1.1.98): ACIX9_RS07005 (WP_013579783.1, 530 aa)
  a 4-hydroxy-3-(all-trans-polyprenyl)benzoate + H(+) = a 2-(all-trans-polyprenyl)phenol + CO2
- UbiX, 3-polyprenyl-4-hydroxybenzoate decarboxylase partner subunit (COG0163; EC 2.5.1.129): ACIX9_RS06790 (WP_013579739.1, 199 aa)
  dimethylallyl phosphate + FMNH2 = prenylated FMNH2 + phosphate
- UbiH, 2-polyprenyl-6-methoxyphenol hydroxylase (COG0654; EC 1.14.13.240): ACIX9_RS04965 (WP_041597437.1, 371 aa), ACIX9_RS15780 (WP_013581490.1, 400 aa)
  a 2-(all-trans-polyprenyl)phenol + NADPH + O2 + H(+) = a 3-(all-trans-polyprenyl)benzene-1,2-diol + NADP(+) + H2O
- UbiG, 2-polyprenyl-6-hydroxyphenol methylase (COG2227; EC 2.1.1.222): ACIX9_RS03140 (WP_013579026.1, 465 aa), ACIX9_RS14175 (WP_013581178.1, 200 aa)
  a 3-(all-trans-polyprenyl)benzene-1,2-diol + S-adenosyl-L-methionine = a 2-methoxy-6-(all-trans-polyprenyl)phenol + S-adenosyl-L-homocysteine + H(+)
Not found in this genome: UbiC (COG3161), AarF (COG0661), COQ7 (COG2941), COQ4 (COG5031)

Pathway or system: Ubiquinone biosynthesis.
